One subsystem of Path2Models BMID000000141186, a genome-scale metabolic model of Listeria innocua serovar 6a (strain CLIP 11262): 8 reactions and 6 genes.
The model assigns no subsystems; reactions are grouped by the KEGG pathway of their KEGG reaction, so a group may be only a fragment of its pathway. Arrows are two-way because the pipeline did not curate directions.

reaction | equation | compartment | EC | gene rule | PMID
5,10-Methylenetetrahydrofolate:glycine hydroxymethyltransferase | (6R)-5,10-methylenetetrahydrofolate + H2O + glycine ⇌ L-serine + (6S)-5,6,7,8-tetrahydrofolate | intracellular | 2.1.2.1 | glyA [lin2683] or gcvT [lin1385] | -
RXN-5341.c | H2O + linamarin ⇌ beta-D-glucose + 2-hydroxy-2-methylpropanenitrile | intracellular | 3.2.1.21 | LIN_RS02050 [lin0391] or LIN_RS09485 [lin1840] | -
RXN-9674.c | beta-D-glucose + (2R)-2-hydroxy-2-methylbutanenitrile ⇌ lotaustralin + H2O | intracellular | 3.2.1.21 | LIN_RS02050 [lin0391] or LIN_RS09485 [lin1840] | -
RXN-9588.c | H2O + dhurrin ⇌ beta-D-glucose + (S)-4-hydroxymandelonitrile | intracellular | 3.2.1.-, 3.2.1.21 | LIN_RS02050 [lin0391] or LIN_RS09485 [lin1840] | -
amygdalin beta-glucosidase | H2O + (R)-amygdalin ⇌ (R)-prunasin + D-glucopyranose | intracellular | 3.2.1.117, 3.2.1.21 | LIN_RS02050 [lin0391] or LIN_RS09485 [lin1840] | -
(R)-Prunasin beta-D-glucohydrolase | H2O + (R)-prunasin ⇌ mandelonitrile + D-glucopyranose | intracellular | 3.2.1.118, 3.2.1.21 | LIN_RS02050 [lin0391] or LIN_RS09485 [lin1840] | -
L-Asparagine amidohydrolase | NH4(+) + L-aspartate(1-) ⇌ L-asparagine zwitterion + H2O | intracellular | 3.5.1.1, 3.5.1.38, 3.5.5.4 | LIN_RS10565 [lin2054] or asnB [lin1772] | -
L-aspartate:ammonia ligase (AMP-forming) | H(+) + diphosphate(3-) + AMP + L-asparagine zwitterion ⇌ NH4(+) + ATP + L-aspartate(1-) | intracellular | 6.3.1.1, 6.3.5.4 | asnB [lin1772] or LIN_RS10565 [lin2054] | -

Subsystem: Cyanoamino acid metabolism